A KEGG organism pathway
Organism: Variibacter gotjawalensis (Prokaryotes > Bacteria > Alphaproteobacteria > Variibacter)
Projected from a reference pathway through KEGG orthologs, so not all of it need apply to this organism.

## Reactions
1-Hydroxymethylnaphthalene => 1-Naphthaldehyde. 1-Hydroxymethylnaphthalene + NAD+ <=> 1-Naphthaldehyde + NADH + H+ (R06917, EC 1.1.1.1). Catalysed by S-(hydroxymethyl)glutathione dehydrogenase / alcohol dehydrogenase: flhA (GJW-30_1_03530); alcohol dehydrogenase, propanol-preferring: adh (GJW-30_1_00234), GJW-30_1_03515.
(2-Naphthyl)methanol => 2-Naphthaldehyde. (2-Naphthyl)methanol + NAD+ <=> 2-Naphthaldehyde + NADH + H+ (R06927, EC 1.1.1.1). Catalysed by S-(hydroxymethyl)glutathione dehydrogenase / alcohol dehydrogenase: flhA; alcohol dehydrogenase, propanol-preferring: adh, GJW-30_1_03515.

Name of this pathway: Naphthalene degradation - Variibacter gotjawalensis
KEGG pathway vgo00626
Class: Metabolism > Xenobiotics biodegradation and metabolism
